Lanosterol biosynthesis in Aphanomyces stellatus

Class: Terpene metabolism. Proteins placed by automatic annotation (unreviewed entries).

Sub-pathway: lanosterol from farnesyl diphosphate
Step 1 of 3: squalene synthase (EC 2.5.1.21). Genes: Aste57867_1384 (ASTE57867_1384, A0A485K648)
  2 (2E,6E)-farnesyl diphosphate + NADPH + H(+) = squalene + 2 diphosphate + NADP(+) [RHEA:32295]
  2 (2E,6E)-farnesyl diphosphate + NADH + H(+) = squalene + 2 diphosphate + NAD(+) [RHEA:32299]
